Pyrimidine metabolism in Aerococcus suis DSM 21500
Subsystem of EMBL GEMs Aerococcus suis DSM 21500, a genome-scale metabolic model of Aerococcus suis DSM 21500. It holds 4 reactions and 3 genes.
The model file names no subsystems; reactions are grouped by the subsystem or pathway that their identifiers have in BiGG, VMH, KEGG or MetaCyc, so a group may be only a fragment of its pathway.

1. DCTP deaminase, EC 3.5.4.13
   CTP + H+ + H2O => Ammonium + UTP  (cytosol)
   Genes: WP_084098129.1

2. Pyrimidine-nucleoside phosphorylase (cytosine), EC 2.4.2.2
   Cytosine + Alpha-D-Ribose 1-phosphate => Cytidine + Phosphate  (cytosol)
   Genes: WP_084097930.1

3. ITP:cytidine 5'-phosphotransferase, EC 2.7.1.48
   Cytidine + ITP => CMP + H+ + IDP  (cytosol)
   Genes: WP_084097995.1

4. Uridine kinase (ITP:Uridine), EC 2.7.1.48
   ITP + Uridine => H+ + IDP + UMP  (cytosol)
   Genes: WP_084097995.1

Genes: WP_084098129.1, WP_084097995.1, WP_084097930.1